Prephenate biosynthesis in Sporosarcina globispora

Class: Metabolic intermediate biosynthesis. Proteins placed by automatic annotation (unreviewed entries).

Sub-pathway: prephenate from chorismate
Step 1 of 1: chorismate mutase (EC 5.4.99.5). Genes: AF332_10680 (A0A0M0GBU6)
  chorismate = prephenate [RHEA:13897]
